Organism: Porphyromonas loveana. Proteins placed by automatic annotation (unreviewed entries).

Sub-pathway: D-glyceraldehyde 3-phosphate and beta-D-fructose 6-phosphate from D-ribose 5-phosphate and D-xylulose 5-phosphate (non-oxidative stage)
Step 2 of 3: transaldolase (EC 2.2.1.2). Genes: tal (C7382_11236, A0A2U1F925)
  D-sedoheptulose 7-phosphate + D-glyceraldehyde 3-phosphate = D-erythrose 4-phosphate + beta-D-fructose 6-phosphate [RHEA:17053]

Pathway: pentose phosphate pathway (carbohydrate degradation) in Porphyromonas loveana.
